EMBL GEMs Neptunomonas antarctica S3 22: Nucleotide Salvage Pathway
Organism: Neptunomonas antarctica S3 22
88 reactions and 60 genes.
The model file names no subsystems; reactions are grouped by the subsystem or pathway that their identifiers have in BiGG, VMH, KEGG or MetaCyc, so a group may be only a fragment of its pathway.

1. Adenylate kinase, EC 2.7.4.3
   AMP + ATP ⇌ 2 ADP  (cytosol)
   Genes: WP_054340824.1

2. Adentylate kinase (GTP), EC 2.7.4.4
   AMP + GTP ⇌ ADP + GDP  (cytosol)
   Genes: WP_054340824.1

3. Adenylate cyclase, EC 4.6.1.1
   ATP → CAMP + Diphosphate  (cytosol)
   Genes: WP_054340763.1

4. 3',5'-cyclic-nucleotide phosphodiesterase, EC 3.1.4.53
   CAMP + H2O → AMP + H+  (cytosol)
   Genes: WP_054341347.1 or WP_054342502.1

5. ADPribose diphosphatase, EC 3.6.1.13
   ADPribose + H2O → AMP + 2 H+ + Alpha-D-Ribose 5-phosphate  (cytosol)
   Genes: WP_054340471.1 or WP_054342874.1

6. Adenine phosphoribosyltransferase, EC 2.4.2.8
   Adenine + 5-Phospho-alpha-D-ribose 1-diphosphate → AMP + Diphosphate  (cytosol)
   Genes: WP_054343433.1

7. Ap4A synthetase, EC 2.7.7
   2 ATP + H+ → P1,P4-Bis(5'-adenosyl) tetraphosphate + Diphosphate  (cytosol)

8. Ap4A hydrolase, EC 3.6.1.41
   P1,P4-Bis(5'-adenosyl) tetraphosphate + H2O → 2 ADP + 2 H+  (cytosol)
   Genes: WP_054343126.1

9. ATP amine hydrolysis (spontaneous), EC 3.5.4.18
   ATP + H+ + H2O → ITP + Ammonium  (cytosol)
   Genes: none (spontaneous)

10. Adentylate kinase (ITP)
   AMP + ITP ⇌ ADP + IDP  (cytosol)
   Genes: WP_054340824.1

11. Nucleoside-triphosphatase (ITP), EC 3.6.1.5
   H2O + ITP → H+ + IDP + Phosphate  (cytosol)
   Genes: WP_054341393.1

12. Nucleoside triphosphate pyrophosphorylase (itp), EC 3.6.1.8
   H2O + ITP → H+ + IMP + Diphosphate  (cytosol)
   Genes: WP_054342639.1

13. 5'-nucleotidase (IMP), EC 3.1.3.5
   H2O + IMP → Inosine + Phosphate  (cytosol)
   Genes: WP_054343287.1

14. Insosine kinase, EC 2.7.1.73
   ATP + Inosine → ADP + H+ + IMP  (cytosol)

15. Cytosine deaminase, EC 3.5.4.1
   Cytosine + H+ + H2O → Ammonium + Uracil  (cytosol)
   Genes: WP_082400409.1

16. Dihydrouracil dehydrogenase (NAD), EC 1.3.1.1
   5,6-dihydrouracil + NAD+ ⇌ H+ + NADH + Uracil  (cytosol)

17. Deoxyuridine phosphorylase, EC 2.4.2.4
   Deoxyuridine + Phosphate ⇌ 2-Deoxy-D-ribose 1-phosphate + Uracil  (cytosol)
   Genes: WP_082400035.1

18. Purine-nucleoside phosphorylase (Deoxyinosine), EC 2.4.2.4
   Deoxyinosine + Phosphate ⇌ 2-Deoxy-D-ribose 1-phosphate + Hypoxanthine  (cytosol)

19. Thymidine phosphorylase, EC 2.4.2.4
   Phosphate + Thymidine ⇌ 2-Deoxy-D-ribose 1-phosphate + Thymine  (cytosol)
   Genes: WP_082400035.1

20. Hypoxanthine dehydrogenase, EC 1.17.1.4
   H2O + Hypoxanthine + NAD+ → H+ + NADH + Xanthine  (cytosol)
   Genes: WP_054340659.1 and WP_076495993.1

21. Purine-nucleoside phosphorylase (Xanthosine), EC 2.4.2.1
   Phosphate + Xanthosine ⇌ Alpha-D-Ribose 1-phosphate + Xanthine  (cytosol)

22. Purine-nucleoside phosphorylase (Guanosine), EC 2.4.2.15
   Guanosine + Phosphate ⇌ Guanine + Alpha-D-Ribose 1-phosphate  (cytosol)

23. Guanine deaminase, EC 3.5.4.3
   Guanine + H+ + H2O → Ammonium + Xanthine  (cytosol)
   Genes: WP_054340661.1

24. Xanthine dehydrogenase, EC 1.17.1.4
   H2O + NAD+ + Xanthine → H+ + NADH + Urate  (cytosol)
   Genes: WP_054340659.1 and WP_076495993.1

25. Xanthine phosphoribosyltransferase, EC 2.4.2.8
   5-Phospho-alpha-D-ribose 1-diphosphate + Xanthine → Diphosphate + Xanthosine 5'-phosphate  (cytosol)
   Genes: WP_054339713.1

26. 5'-nucleotidase (XMP), EC 3.1.3.5
   H2O + Xanthosine 5'-phosphate → Phosphate + Xanthosine  (cytosol)
   Genes: WP_054343287.1 or WP_054343438.1

27. Guanine phosphoribosyltransferase, EC 2.4.2.8
   Guanine + 5-Phospho-alpha-D-ribose 1-diphosphate → GMP + Diphosphate  (cytosol)
   Genes: WP_054339713.1 or WP_054340797.1

28. Guanylate kinase (GMP:ATP), EC 2.7.4.8
   ATP + GMP ⇌ ADP + GDP  (cytosol)
   Genes: WP_054340443.1

29. 5'-nucleotidase (GMP), EC 3.1.3.5
   GMP + H2O → Guanosine + Phosphate  (cytosol)
   Genes: WP_054343287.1 or WP_054343438.1

30. Guanosine kinase, EC 2.7.1.73
   ATP + Guanosine → ADP + GMP + H+  (cytosol)

31. Hypoxanthine phosphoribosyltransferase (Hypoxanthine), EC 2.4.2.8
   Hypoxanthine + 5-Phospho-alpha-D-ribose 1-diphosphate → IMP + Diphosphate  (cytosol)
   Genes: WP_054339713.1 or WP_054340797.1

32. Uracil phosphoribosyltransferase, EC 2.4.2.9
   5-Phospho-alpha-D-ribose 1-diphosphate + Uracil → Diphosphate + UMP  (cytosol)
   Genes: WP_054340796.1 or WP_054342651.1

33. 5'-nucleotidase (UMP), EC 3.1.3.5
   H2O + UMP → Phosphate + Uridine  (cytosol)
   Genes: WP_054341616.1 or WP_054343287.1 or WP_054343438.1

34. Uridine kinase  ATPUridine, EC 2.7.1.48
   ATP + Uridine → ADP + H+ + UMP  (cytosol)

35. UMP kinase, EC 2.7.4.4
   ATP + UMP ⇌ ADP + UDP  (cytosol)
   Genes: WP_054340056.1 or WP_054342946.1

36. Cytidylate kinase (CMP), EC 2.7.4.25
   ATP + CMP ⇌ ADP + CDP  (cytosol)
   Genes: WP_054340056.1

37. Nucleoside-diphosphate kinase (ATP:CDP), EC 2.7.4.6
   ATP + CDP ⇌ ADP + CTP  (cytosol)
   Genes: WP_054340824.1 or WP_054341365.1

38. Nucleoside-triphosphatase (CTP), EC 3.6.1.5
   CTP + H2O → CDP + H+ + Phosphate  (cytosol)
   Genes: WP_054341393.1

39. Ribonucleoside-diphosphate reductase (CDP), EC 1.17.4.1
   CDP + Reduced thioredoxin → DCDP + H2O + Oxidized thioredoxin  (cytosol)
   Genes: WP_054340476.1 or WP_054341659.1 or WP_054343420.1 or (WP_054339890.1 and WP_054339891.1) or (WP_054339890.1 and WP_054339891.1 and WP_054340476.1) or (WP_054339890.1 and WP_054339891.1 and WP_054343420.1)

40. Cytidylate kinase (dCMP), EC 2.7.4.25
   ATP + DCMP ⇌ ADP + DCDP  (cytosol)
   Genes: WP_054340056.1

41. Nucleoside-diphosphate kinase (ATP:dCDP), EC 2.7.4.6
   ATP + DCDP ⇌ ADP + DCTP  (cytosol)
   Genes: WP_054340824.1 or WP_054341365.1

42. DCTP deaminase, EC 3.5.4.13
   DCTP + H+ + H2O → DUTP + Ammonium  (cytosol)
   Genes: WP_054340281.1

43. DUTP diphosphatase, EC 3.6.1.23
   DUTP + H2O → DUMP + H+ + Diphosphate  (cytosol)
   Genes: WP_054341914.1

44. 5'-nucleotidase (dUMP), EC 3.1.3.89
   DUMP + H2O → Deoxyuridine + Phosphate  (cytosol)
   Genes: WP_054341616.1 or WP_054343287.1 or WP_054343438.1

45. Deoxyuridine kinase (ATP:Deoxyuridine), EC 2.7.1.21
   ATP + Deoxyuridine → ADP + DUMP + H+  (cytosol)

46. Thymidylate synthase, EC 2.1.1.45
   DUMP + 5,10-Methylenetetrahydrofolate → 7,8-Dihydrofolate + DTMP  (cytosol)
   Genes: WP_054339995.1 or WP_054340503.1

47. DTMP kinase, EC 2.7.4.9
   ATP + DTMP ⇌ ADP + DTDP  (cytosol)
   Genes: WP_054342262.1

48. Nucleoside-diphosphate kinase (ATP:dTDP), EC 2.7.4.6
   ATP + DTDP ⇌ ADP + DTTP  (cytosol)
   Genes: WP_054340824.1 or WP_054341365.1

49. Nucleoside triphosphate pyrophosphorylase (dttp), EC 3.6.1.19
   DTTP + H2O → DTMP + H+ + Diphosphate  (cytosol)
   Genes: WP_054340858.1

50. 5'-nucleotidase (dTMP), EC 3.1.3.89
   DTMP + H2O → Phosphate + Thymidine  (cytosol)
   Genes: WP_054341616.1 or WP_054343287.1 or WP_054343438.1

51. Thymidine kinase (ATP:thymidine), EC 2.7.1.21
   ATP + Thymidine → ADP + DTMP + H+  (cytosol)

52. Nucleoside-diphosphate kinase (ATP:dUDP), EC 2.7.4.6
   ATP + DUDP ⇌ ADP + DUTP  (cytosol)
   Genes: WP_054340824.1 or WP_054341365.1

53. Nucleoside triphosphate pyrophosphorylase (dctp), EC 3.6.1.65
   DCTP + H2O → DCMP + H+ + Diphosphate  (cytosol)
   Genes: WP_054340858.1

54. 5'-nucleotidase (dCMP), EC 3.1.3.89
   DCMP + H2O → Deoxycytidine + Phosphate  (cytosol)
   Genes: WP_054343287.1 or WP_054343438.1

55. Nucleoside triphosphate pyrophosphorylase (ctp), EC 3.6.1.8
   CTP + H2O → CMP + H+ + Diphosphate  (cytosol)
   Genes: WP_054340858.1

56. Diguanylate cyclase
   2 GTP → 2 Diphosphate + Cyclic diguanosine monophosphate  (cytosol)
   Genes: WP_054339894.1 or WP_054339942.1 or WP_054340064.1 or WP_054340133.1 or WP_054340220.1 or WP_054340259.1 or WP_054341745.1 or WP_054342133.1 or WP_054342389.1 or WP_054342419.1 or WP_054342536.1 or WP_054342697.1 or WP_054342849.1 or WP_054343316.1 or WP_054343451.1 or WP_082400065.1 or WP_082400176.1 or WP_082400202.1

57. GTP amine hydrolysis (spontaneous)
   GTP + H+ + H2O → Ammonium + XTP  (cytosol)
   Genes: none (spontaneous)

58. Nucleoside triphosphate pyrophosphorylase (xtp), EC 3.6.1.66
   H2O + XTP → H+ + Diphosphate + Xanthosine 5'-phosphate  (cytosol)
   Genes: WP_054342639.1

59. Linear diguanylate phosphodiesterase
   H2O + 5-Phosphoguanylyl(3->5)guanosine → 2 GMP + H+  (cytosol)

60. Nucleoside-diphosphate kinase (ATP:GDP), EC 2.7.4.6
   ATP + GDP ⇌ ADP + GTP  (cytosol)
   Genes: WP_054340824.1 or WP_054341365.1

61. Nucleoside-diphosphate kinase (ATP:UDP), EC 2.7.4.6
   ATP + UDP ⇌ ADP + UTP  (cytosol)
   Genes: WP_054340824.1 or WP_054341365.1

62. Nucleoside triphosphate pyrophosphorylase (utp), EC 3.6.1.8
   H2O + UTP → H+ + Diphosphate + UMP  (cytosol)
   Genes: WP_054340858.1

63. Ribonucleoside-triphosphate reductase (UTP) (flavodoxin)
   UTP + Flavodoxin (reduced) - obsolete → DUTP + H2O + Flavodoxin (oxidized) - obsolete  (cytosol)

64. Nicotinate-nucleotide adenylyltransferase, EC 2.7.7.18
   ATP + H+ + Nicotinate D-ribonucleotide ⇌ Deamino-NAD+ + Diphosphate  (cytosol)
   Genes: WP_076495902.1

65. 5'-nucleotidase (CMP), EC 3.1.3.91
   CMP + H2O → Cytidine + Phosphate  (cytosol)
   Genes: WP_054343287.1 or WP_054343438.1

66. 5'-nucleotidase (AMP), EC 3.1.3.5
   AMP + H2O → Adenosine + Phosphate  (cytosol)
   Genes: WP_054343287.1 or WP_054343438.1

67. Adenosine deaminase, EC 3.5.4.4
   Adenosine + H+ + H2O → Inosine + Ammonium  (cytosol)
   Genes: WP_054339830.1

68. Adenosine kinase, EC 2.7.1.74
   Adenosine + ATP → ADP + AMP + H+  (cytosol)
   Genes: WP_054340824.1

69. Nucleoside-triphosphatase (GTP), EC 3.6.5.6
   GTP + H2O → GDP + H+ + Phosphate  (cytosol)
   Genes: WP_054341393.1

70. Nucleoside triphosphate pyrophosphorylase (gtp), EC 3.6.1.8
   GTP + H2O → GMP + H+ + Diphosphate  (cytosol)
   Genes: WP_054340858.1 or WP_082400005.1

71. Nucleoside triphosphate pyrophosphorylase (atp), EC 3.6.1.8
   ATP + H2O → AMP + H+ + Diphosphate  (cytosol)
   Genes: WP_054340858.1

72. Ribonucleoside-diphosphate reductase (ADP), EC 1.17.4.1
   ADP + Reduced thioredoxin → DADP + H2O + Oxidized thioredoxin  (cytosol)
   Genes: WP_054340476.1 or WP_054341659.1 or WP_054343420.1 or (WP_054339890.1 and WP_054339891.1) or (WP_054339890.1 and WP_054339891.1 and WP_054340476.1) or (WP_054339890.1 and WP_054339891.1 and WP_054343420.1)

73. Deoxyadenylate kinase, EC 2.7.4.3
   ATP + DAMP ⇌ ADP + DADP  (cytosol)
   Genes: WP_054340824.1 or WP_054343124.1

74. Nucleoside-diphosphate kinase (ATP:dADP), EC 2.7.4.6
   ATP + DADP ⇌ ADP + DATP  (cytosol)
   Genes: WP_054340824.1 or WP_054341365.1

75. DATP amine hydrolysis (spontaneous)
   DATP + H+ + H2O → DITP + Ammonium  (cytosol)
   Genes: none (spontaneous)

76. Nucleoside triphosphate pyrophosphorylase (ditp), EC 3.6.1.66
   DITP + H2O → DIMP + H+ + Diphosphate  (cytosol)
   Genes: WP_054342639.1

77. 5'-nucleotidase (dIMP)
   DIMP + H2O → Deoxyinosine + Phosphate  (cytosol)
   Genes: WP_054343287.1

78. Nucleoside triphosphate pyrophosphorylase (datp), EC 3.6.1.19
   DATP + H2O → DAMP + H+ + Diphosphate  (cytosol)
   Genes: WP_054340858.1

79. 5'-nucleotidase (dAMP), EC 3.1.3.89
   DAMP + H2O → Deoxyadenosine + Phosphate  (cytosol)
   Genes: WP_054343287.1 or WP_054343438.1

80. Deoxyadenosine deaminase, EC 3.5.4.4
   Deoxyadenosine + H+ + H2O → Deoxyinosine + Ammonium  (cytosol)
   Genes: WP_054339830.1

81. Ribonucleoside-diphosphate reductase (GDP), EC 1.17.4.1
   GDP + Reduced thioredoxin → DGDP + H2O + Oxidized thioredoxin  (cytosol)
   Genes: WP_054340476.1 or WP_054341659.1 or WP_054343420.1 or (WP_054339890.1 and WP_054339891.1) or (WP_054339890.1 and WP_054339891.1 and WP_054340476.1) or (WP_054339890.1 and WP_054339891.1 and WP_054343420.1)

82. Deoxyguanylate kinase (dGMP:ATP), EC 2.7.4.8
   ATP + DGMP ⇌ ADP + DGDP  (cytosol)
   Genes: WP_054340443.1

83. Nucleoside-diphosphate kinase (ATP:dGDP), EC 2.7.4.6
   ATP + DGDP ⇌ ADP + DGTP  (cytosol)
   Genes: WP_054340824.1 or WP_054341365.1

84. Nucleoside triphosphate pyrophosphorylase (dgtp), EC 3.6.1.19
   DGTP + H2O → DGMP + H+ + Diphosphate  (cytosol)
   Genes: WP_054340858.1 or WP_082400005.1

85. 5'-nucleotidase (dGMP), EC 3.1.3.89
   DGMP + H2O → Deoxyguanosine + Phosphate  (cytosol)
   Genes: WP_054343287.1 or WP_054343438.1

86. Nucleoside triphosphate tripolyhydrolase, EC 3.1.5.1
   DGTP + H2O → Deoxyguanosine + Inorganic triphosphate  (cytosol)
   Genes: WP_054340250.1

87. Ribonucleoside-diphosphate reductase (UDP), EC 1.17.4.1
   Reduced thioredoxin + UDP → DUDP + H2O + Oxidized thioredoxin  (cytosol)
   Genes: WP_054340476.1 or WP_054341659.1 or WP_054343420.1 or (WP_054339890.1 and WP_054339891.1) or (WP_054339890.1 and WP_054339891.1 and WP_054340476.1) or (WP_054339890.1 and WP_054339891.1 and WP_054343420.1)

88. Ribonucleoside-triphosphate reductase (GTP) (flavodoxin)
   2 Flavodoxin reduced + GTP + 2 H+ → DGTP + 2 Flavodoxin semi oxidized + H2O  (cytosol)